A KEGG organism pathway
Organism: Oceanicola sp. D3 (Prokaryotes > Bacteria > Alphaproteobacteria > Oceanicola)
Projected from a reference pathway through KEGG orthologs, so not all of it need apply to this organism.
Only part of this genome's gene assignments is listed here.

Interactions and regulation (reference wiring, genes placed by orthology)
Key: -> activation, -| inhibition, => induced expression, =| repressed expression, --- binding, -+- dissociation, ..> indirect effect, -/- lost interaction, ... state change.
dnaA => FHY55_13480 [dnaB]
FHY55_13550 [lon] -| FHY55_02110 [ccrM]
the complex of FHY55_14410 [clpP] + clpX -| FHY55_10705 [ctrA]
FHY55_10705 [ctrA] => ftsZ; ftsA; ftsW; FHY55_08285 [murG]; FHY55_02110 [ccrM]; FHY55_06515 [flp]; FHY55_13705 [pleD]

Genes
FHY55_13550: endopeptidase La [K01338; EC 3.4.21.53]
FHY55_14410: ATP-dependent Clp protease proteolytic subunit [K01358; EC 3.4.21.92]
dnaA (FHY55_18720): chromosomal replication initiator protein [K02313]
FHY55_13480: replicative DNA helicase [K02314; EC 5.6.2.3]
FHY55_13705: diguanylate cyclase [K02488; EC 2.7.7.65]
FHY55_08285: UDP-N-acetylglucosamine--N-acetylmuramyl-(pentapeptide) pyrophosphoryl-undecaprenol N-acetylglucosamine transferase [K02563; EC 2.4.1.227]
FHY55_06515: hypothetical protein [K02651]
ftsZ (FHY55_08345): cell division protein FtsZ [K03531]
clpX (FHY55_14405): ATP-dependent Clp protease ATP-binding subunit ClpX [K03544]
ftsW (FHY55_08280): peptidoglycan glycosyltransferase [K03588; EC 2.4.99.28]
ftsA (FHY55_08340): cell division protein FtsA [K03590]
rseP (FHY55_10635): RIP metalloprotease RseP [K11749; EC 3.4.24.-]
FHY55_02110: site-specific DNA-methyltransferase [K13581; EC 2.1.1.72]
FHY55_10705: response regulator transcription factor [K13584]
FHY55_09840: response regulator [K13587; EC 2.7.13.3]
FHY55_17820: hypothetical protein [K13587; EC 2.7.13.3]

This pathway is Cell cycle - Caulobacter - Oceanicola sp. D3.
KEGG pathway ocd04112
Class: Cellular Processes > Cell growth and death
